Chondroitin sulfate degradation in Sarcophilus harrisii
Subsystem of 9305 (GEMsforTrophicLevels), a genome-scale metabolic model of Sarcophilus harrisii. It holds 44 reactions and 18 genes.

1. HMR_7501
   chondroitin sulfate A (GalNAc4S-GlcA) proteoglycan + H2O → [protein]-L-serine + chondroitin sulfate A (GalNAc4S-GlcA), free chain  (lysosome)

2. HMR_7502, EC 3.1.6.12
   chondroitin sulfate A (GalNAc4S-GlcA), free chain + H2O → chondroitin sulfate A (GalNAc4S-GlcA), degradation product 1 + H+ + sulfate  (lysosome)
   Genes: ARSB

3. HMR_7504, EC 3.2.1.52
   chondroitin sulfate A (GalNAc4S-GlcA), degradation product 1 + H2O → chondroitin sulfate A (GalNAc4S-GlcA), degradation product 2 + N-acetylgalactosamine  (lysosome)
   Genes: HEXD or HEXA or HEXB

4. HMR_7505, EC 3.2.1.31
   chondroitin sulfate A (GalNAc4S-GlcA), degradation product 2 + H2O → chondroitin sulfate A (GalNAc4S-GlcA), degradation product 3 + glucuronate  (lysosome)
   Genes: KL or GUSB

5. HMR_7506, EC 3.1.6.12
   chondroitin sulfate A (GalNAc4S-GlcA), degradation product 3 + H2O → chondroitin sulfate A (GalNAc4S-GlcA), degradation product 4 + H+ + sulfate  (lysosome)
   Genes: ARSB

6. HMR_7507, EC 3.2.1.35, 3.2.1.52
   chondroitin sulfate A (GalNAc4S-GlcA), degradation product 4 + H2O → chondroitin sulfate A (GalNAc4S-GlcA), degradation product 5 + N-acetylgalactosamine  (lysosome)
   Genes: HEXD or HEXA or LOC100920054 or LOC100926676 or HEXB or HYAL3 or LOC100916007 or LOC100916272 or HYAL2

7. HMR_7508
   chondroitin sulfate A (GalNAc4S-GlcA), degradation product 5 + 4 H2O → D-xylose + 2 galactose + glucuronate + H+ + sulfate  (lysosome)

8. HMR_7503, EC 3.2.1.35, 3.2.1.52
   chondroitin sulfate A (GalNAc4S-GlcA), free chain + 2 H2O → chondroitin sulfate A (GalNAc4S-GlcA), degradation product 2 + H+ + N-acetylgalactosamine + sulfate  (lysosome)
   Genes: HEXD or HEXA or LOC100920054 or LOC100926676 or HEXB or HYAL3 or LOC100916007 or LOC100916272 or HYAL2

9. HMR_7513
   chondroitin sulfate B - dermatan sulfate (IdoA2S-GalNAc4S) proteoglycan + H2O → [protein]-L-serine + chondroitin sulfate B - dermatan sulfate (IdoA2S-GalNAc4S), free chain  (lysosome)

10. HMR_7514, EC 3.1.6.12
   chondroitin sulfate B - dermatan sulfate (IdoA2S-GalNAc4S), free chain + H2O → chondroitin sulfate B - dermatan sulfate (IdoA2S-GalNAc4S), degradation product 1 + H+ + sulfate  (lysosome)
   Genes: ARSB

11. HMR_7516, EC 3.2.1.52
   chondroitin sulfate B - dermatan sulfate (IdoA2S-GalNAc4S), degradation product 1 + H2O → chondroitin sulfate B - dermatan sulfate (IdoA2S-GalNAc4S), degradation product 2 + N-acetylgalactosamine  (lysosome)
   Genes: HEXD or HEXA or HEXB

12. HMR_7517, EC 3.1.6.13
   chondroitin sulfate B - dermatan sulfate (IdoA2S-GalNAc4S), degradation product 2 + H2O → chondroitin sulfate B - dermatan sulfate (IdoA2S-GalNAc4S), degradation product 3 + H+ + sulfate  (lysosome)
   Genes: IDS

13. HMR_7518, EC 3.2.1.76
   chondroitin sulfate B - dermatan sulfate (IdoA2S-GalNAc4S), degradation product 3 + H2O → chondroitin sulfate A (GalNAc4S-GlcA), degradation product 3 + L-iduronic acid  (lysosome)
   Genes: IDUA

14. HMR_7515, EC 3.2.1.35, 3.2.1.52
   chondroitin sulfate B - dermatan sulfate (IdoA2S-GalNAc4S), free chain + 2 H2O → chondroitin sulfate B - dermatan sulfate (IdoA2S-GalNAc4S), degradation product 2 + H+ + N-acetylgalactosamine + sulfate  (lysosome)
   Genes: HEXD or HEXA or LOC100920054 or LOC100926676 or HEXB or HYAL3 or LOC100916007 or LOC100916272 or HYAL2

15. HMR_7525
   chondroitin sulfate C (GalNAc6S-GlcA) proteoglycan + H2O → [protein]-L-serine + chondroitin sulfate C (GalNAc6S-GlcA), free chain  (lysosome)

16. HMR_7526, EC 3.1.6.4, 3.2.1.18, 3.2.1.23, 3.4.16.5
   chondroitin sulfate C (GalNAc6S-GlcA), free chain + H2O → chondroitin sulfate C (GalNAc6S-GlcA), degradation product 1 + H+ + sulfate  (lysosome)
   Genes: CTSA and GALNS and ENSSHAG00000022301 and NEU1

17. HMR_7528, EC 3.2.1.52
   chondroitin sulfate C (GalNAc6S-GlcA), degradation product 1 + H2O → chondroitin sulfate C (GalNAc6S-GlcA), degradation product 2 + N-acetylgalactosamine  (lysosome)
   Genes: HEXD or HEXA or HEXB

18. HMR_7529, EC 3.2.1.31
   chondroitin sulfate C (GalNAc6S-GlcA), degradation product 2 + H2O → chondroitin sulfate C (GalNAc6S-GlcA), degradation product 3 + glucuronate  (lysosome)
   Genes: KL or GUSB

19. HMR_7530, EC 3.1.6.4, 3.2.1.18, 3.2.1.23, 3.4.16.5
   chondroitin sulfate C (GalNAc6S-GlcA), degradation product 3 + H2O → chondroitin sulfate C (GalNAc6S-GlcA), degradation product 4 + H+ + sulfate  (lysosome)
   Genes: CTSA and GALNS and ENSSHAG00000022301 and NEU1

20. HMR_7532, EC 3.2.1.52
   chondroitin sulfate C (GalNAc6S-GlcA), degradation product 4 + H2O → chondroitin sulfate C (GalNAc6S-GlcA), degradation product 5 + N-acetylgalactosamine  (lysosome)
   Genes: HEXD or HEXA or HEXB

21. HMR_7533
   chondroitin sulfate C (GalNAc6S-GlcA), degradation product 5 + 4 H2O → D-xylose + 2 galactose + glucuronate + H+ + sulfate  (lysosome)

22. HMR_7531, EC 3.2.1.52
   chondroitin sulfate C (GalNAc6S-GlcA), degradation product 3 + 2 H2O → chondroitin sulfate C (GalNAc6S-GlcA), degradation product 5 + H+ + N-acetylgalactosamine + sulfate  (lysosome)
   Genes: HEXD or HEXA or HEXB

23. HMR_7527, EC 3.2.1.52
   chondroitin sulfate C (GalNAc6S-GlcA), free chain + 2 H2O → chondroitin sulfate C (GalNAc6S-GlcA), degradation product 2 + H+ + N-acetylgalactosamine + sulfate  (lysosome)
   Genes: HEXD or HEXA or HEXB

24. HMR_7541
   chondroitin sulfate D (GlcNAc6S-GlcA2S) proteoglycan + H2O → [protein]-L-serine + chondroitin sulfate D (GlcNAc6S-GlcA2S), free chain  (lysosome)

25. HMR_7542, EC 3.1.6.4, 3.2.1.18, 3.2.1.23, 3.4.16.5
   chondroitin sulfate D (GlcNAc6S-GlcA2S), free chain + H2O → chondroitin sulfate D (GlcNAc6S-GlcA2S), degradation product 1 + H+ + sulfate  (lysosome)
   Genes: CTSA and GALNS and ENSSHAG00000022301 and NEU1

26. HMR_7544, EC 3.2.1.52
   chondroitin sulfate D (GlcNAc6S-GlcA2S), degradation product 1 + H2O → chondroitin sulfate D (GlcNAc6S-GlcA2S), degradation product 2 + N-acetylgalactosamine  (lysosome)
   Genes: HEXD or HEXA or HEXB

27. HMR_7545
   chondroitin sulfate D (GlcNAc6S-GlcA2S), degradation product 2 + H2O → chondroitin sulfate D (GlcNAc6S-GlcA2S), degradation product 3 + H+ + sulfate  (lysosome)

28. HMR_7546, EC 3.2.1.31
   chondroitin sulfate D (GlcNAc6S-GlcA2S), degradation product 3 + H2O → chondroitin sulfate D (GlcNAc6S-GlcA2S), degradation product 4 + glucuronate  (lysosome)
   Genes: KL or GUSB

29. HMR_7547, EC 3.1.6.4, 3.2.1.18, 3.2.1.23, 3.4.16.5
   chondroitin sulfate D (GlcNAc6S-GlcA2S), degradation product 4 + H2O → chondroitin sulfate D (GlcNAc6S-GlcA2S), degradation product 5 + H+ + sulfate  (lysosome)
   Genes: CTSA and GALNS and ENSSHAG00000022301 and NEU1

30. HMR_7549, EC 3.2.1.52
   chondroitin sulfate D (GlcNAc6S-GlcA2S), degradation product 5 + H2O → chondroitin sulfate D (GlcNAc6S-GlcA2S), degradation product 6 + N-acetylgalactosamine  (lysosome)
   Genes: HEXD or HEXA or HEXB

31. HMR_7550
   chondroitin sulfate D (GlcNAc6S-GlcA2S), degradation product 6 + H2O → chondroitin sulfate C (GalNAc6S-GlcA), degradation product 5 + H+ + sulfate  (lysosome)

32. HMR_7548, EC 3.2.1.52
   chondroitin sulfate D (GlcNAc6S-GlcA2S), degradation product 4 + 2 H2O → chondroitin sulfate D (GlcNAc6S-GlcA2S), degradation product 6 + H+ + N-acetylgalactosamine + sulfate  (lysosome)
   Genes: HEXD or HEXA or HEXB

33. HMR_7543, EC 3.2.1.52
   chondroitin sulfate D (GlcNAc6S-GlcA2S), free chain + 2 H2O → chondroitin sulfate D (GlcNAc6S-GlcA2S), degradation product 2 + H+ + N-acetylgalactosamine + sulfate  (lysosome)
   Genes: HEXD or HEXA or HEXB

34. HMR_7557
   chondroitin sulfate E (GalNAc4,6diS-GlcA) proteoglycan + H2O → [protein]-L-serine + chondroitin sulfate E (GalNAc4,6diS-GlcA), free chain  (lysosome)

35. HMR_7558, EC 3.1.6.12
   chondroitin sulfate E (GalNAc4,6diS-GlcA), free chain + H2O → chondroitin sulfate E (GalNAc4,6diS-GlcA), degradation product 1 + H+ + sulfate  (lysosome)
   Genes: ARSB

36. HMR_7560, EC 3.1.6.4, 3.2.1.18, 3.2.1.23, 3.4.16.5
   chondroitin sulfate E (GalNAc4,6diS-GlcA), degradation product 1 + H2O → chondroitin sulfate E (GalNAc4,6diS-GlcA), degradation product 2 + H+ + sulfate  (lysosome)
   Genes: CTSA and GALNS and ENSSHAG00000022301 and NEU1

37. HMR_7561, EC 3.2.1.52
   chondroitin sulfate E (GalNAc4,6diS-GlcA), degradation product 2 + H2O → chondroitin sulfate E (GalNAc4,6diS-GlcA), degradation product 3 + N-acetylgalactosamine  (lysosome)
   Genes: HEXD or HEXA or HEXB

38. HMR_7562, EC 3.2.1.31
   chondroitin sulfate E (GalNAc4,6diS-GlcA), degradation product 3 + H2O → chondroitin sulfate E (GalNAc4,6diS-GlcA), degradation product 4 + glucuronate  (lysosome)
   Genes: KL or GUSB

39. HMR_7563, EC 3.2.1.52
   chondroitin sulfate E (GalNAc4,6diS-GlcA), degradation product 4 + 3 H2O → chondroitin sulfate E (GalNAc4,6diS-GlcA), degradation product 7 + 2 H+ + N-acetylgalactosamine + 2 sulfate  (lysosome)
   Genes: HEXD or HEXA or HEXB

40. HMR_7567
   chondroitin sulfate E (GalNAc4,6diS-GlcA), degradation product 7 + 5 H2O → D-xylose + 2 galactose + glucuronate + 2 H+ + 2 sulfate  (lysosome)

41. HMR_7564, EC 3.1.6.12
   chondroitin sulfate E (GalNAc4,6diS-GlcA), degradation product 4 + H2O → chondroitin sulfate E (GalNAc4,6diS-GlcA), degradation product 5 + H+ + sulfate  (lysosome)
   Genes: ARSB

42. HMR_7565, EC 3.4.16.5, 3.2.1.35, 3.1.6.4, 3.2.1.23
   chondroitin sulfate E (GalNAc4,6diS-GlcA), degradation product 5 + H2O → chondroitin sulfate E (GalNAc4,6diS-GlcA), degradation product 6 + H+ + sulfate  (lysosome)
   Genes: CTSA or LOC100920054 or GALNS or LOC100926676 or HYAL3 or LOC100916007 or LOC100916272 or HYAL2 or ENSSHAG00000022301

43. HMR_7566, EC 3.2.1.52
   chondroitin sulfate E (GalNAc4,6diS-GlcA), degradation product 6 + H2O → chondroitin sulfate E (GalNAc4,6diS-GlcA), degradation product 7 + N-acetylgalactosamine  (lysosome)
   Genes: HEXD or HEXA or HEXB

44. HMR_7559, EC 3.2.1.35, 3.2.1.52
   chondroitin sulfate E (GalNAc4,6diS-GlcA), free chain + 3 H2O → chondroitin sulfate E (GalNAc4,6diS-GlcA), degradation product 3 + 2 H+ + N-acetylgalactosamine + 2 sulfate  (lysosome)
   Genes: HEXD or HEXA or LOC100920054 or LOC100926676 or HEXB or HYAL3 or LOC100916007 or LOC100916272 or HYAL2